Cell cycle organisation > DNA replication > telomere replication > telomerase ribonucleoprotein complex > associated component POT
Chenopodium quinoa, MapMan bin assignment (PLAZA 5.0)

Identifier: 13.2.5.1.2
Parent bin: Cell cycle organisation > DNA replication > telomere replication > telomerase ribonucleoprotein complex

Genes assigned to this bin (3):
- AUR62037555
- AUR62019586
- AUR62013945
